A KEGG organism pathway
Organism: Solea solea (common sole) (Eukaryotes > Animals > Fishes > other Teleostei)
Projected from a reference pathway through KEGG orthologs, so not all of it need apply to this organism.

Reactions:
  1D-myo-Inositol 3-phosphate => myo-Inositol. 1D-myo-Inositol 3-phosphate + H2O <=> myo-Inositol + Orthophosphate (R01187, EC 3.1.3.25). Catalysed by myo-inositol-1(or 4)-monophosphatase: 131440966, 131459722, impa2 (131459729), 131477742.
  myo-Inositol + CDP-diacylglycerol => 1-Phosphatidyl-D-myo-inositol. CDP-diacylglycerol + myo-Inositol <=> CMP + 1-Phosphatidyl-D-myo-inositol (R01802, EC 2.7.8.11). Catalysed by CDP-diacylglycerol--inositol 3-phosphatidyltransferase: cdipt (131475784).
  1-Phosphatidyl-D-myo-inositol => 1,2-Diacyl-sn-glycerol + Inositol 1-phosphate. 1-Phosphatidyl-D-myo-inositol + H2O <=> Inositol 1-phosphate + 1,2-Diacyl-sn-glycerol (R03332, EC 3.1.4.11). Catalysed by phosphatidylinositol phospholipase C, gamma-1: 131465203, plcg1 (131468471); phosphatidylinositol phospholipase C, delta: plcd4b (131448211), 131448601, 131456743, plcd1a (131460261), 131470397, plcd3a (131475927), 131477310; phosphatidylinositol phospholipase C, beta: 131443332, plcb1l (131444203), plcb2 (131445226), plcb3 (131456518), 131473980; phosphatidylinositol phospholipase C, gamma-2: plcg2 (131469773); phosphatidylinositol phospholipase C, epsilon: plce1 (131448854).
  Inositol 1-phosphate => myo-Inositol. Inositol 1-phosphate + H2O <=> myo-Inositol + Orthophosphate (R01185, EC 3.1.3.25). Catalysed by myo-inositol-1(or 4)-monophosphatase: 131440966, 131459722, impa2, 131477742.
  1,2-Diacyl-sn-glycerol => Phosphatidate. ATP + 1,2-Diacyl-sn-glycerol <=> ADP + Phosphatidate (R02240, EC 2.7.1.107). Catalysed by diacylglycerol kinase (ATP): dgkg (131453485), dgkh (131453808), 131455096, si:dkey-172j4.3 (131455824), dgki (131456460), dgkab (131460909), 131462102, dgke (131467265), dgkaa (131469057), dgkzb (131470149), dgkb (131471353), 131472641.
  Phosphatidate => CDP-diacylglycerol. CTP + Phosphatidate <=> Diphosphate + CDP-diacylglycerol (R01799, EC 2.7.7.41). Catalysed by phosphatidate cytidylyltransferase: cds1 (131463872), cds2 (131464464).
  1-Phosphatidyl-D-myo-inositol => 1-Phosphatidyl-1D-myo-inositol 4-phosphate. ATP + 1-Phosphatidyl-D-myo-inositol <=> ADP + 1-Phosphatidyl-1D-myo-inositol 4-phosphate (R03361, EC 2.7.1.67). Catalysed by phosphatidylinositol 4-kinase A: pi4kaa (131446168), pi4kab (131463743); phosphatidylinositol 4-kinase type 2: pi4k2a (131467448), pi4k2b (131467545); phosphatidylinositol 4-kinase B: 131447425, pi4kb (131471947).
  1-Phosphatidyl-1D-myo-inositol 4-phosphate => 1-Phosphatidyl-D-myo-inositol 4,5-bisphosphate. ATP + 1-Phosphatidyl-1D-myo-inositol 4-phosphate <=> ADP + 1-Phosphatidyl-D-myo-inositol 4,5-bisphosphate (R03469, EC 2.7.1.68). Catalysed by 1-phosphatidylinositol-4-phosphate 5-kinase: pip5k1ba (131446532), 131447107, 131462757, pip5k1bb (131464334), pip5k1ca (131465533), 131465595, 131471366.
  1-Phosphatidyl-D-myo-inositol 4,5-bisphosphate => D-myo-Inositol 1,4,5-trisphosphate + 1,2-Diacyl-sn-glycerol. 1-Phosphatidyl-D-myo-inositol 4,5-bisphosphate + H2O <=> D-myo-Inositol 1,4,5-trisphosphate + 1,2-Diacyl-sn-glycerol (R03435, EC 3.1.4.11). Catalysed by phosphatidylinositol phospholipase C, gamma-1: 131465203, plcg1; phosphatidylinositol phospholipase C, delta: plcd4b, 131448601, 131456743, plcd1a, 131470397, plcd3a, 131477310; phosphatidylinositol phospholipase C, beta: 131443332, plcb1l, plcb2, plcb3, 131473980; phosphatidylinositol phospholipase C, gamma-2: plcg2; phosphatidylinositol phospholipase C, epsilon: plce1.
  D-myo-Inositol 1,4,5-trisphosphate => 1D-myo-Inositol 1,4-bisphosphate. D-myo-Inositol 1,4,5-trisphosphate + H2O <=> 1D-myo-Inositol 1,4-bisphosphate + Orthophosphate (R03394, EC 3.1.3.56). Catalysed by inositol polyphosphate 5-phosphatase INPP5A: inpp5l (131464564), inpp5a (131474031).
  1D-myo-Inositol 1,4-bisphosphate => myo-Inositol 4-phosphate. 1D-myo-Inositol 1,3,4-trisphosphate + H2O <=> D-myo-Inositol 3,4-bisphosphate + Orthophosphate (R03427, EC 3.1.3.57). Catalysed by inositol polyphosphate 1-phosphatase: inpp1 (131460919).
  myo-Inositol 4-phosphate => myo-Inositol. myo-Inositol 4-phosphate + H2O <=> myo-Inositol + Orthophosphate (R01186, EC 3.1.3.25). Catalysed by myo-inositol-1(or 4)-monophosphatase: 131440966, 131459722, impa2, 131477742.
  D-myo-Inositol 1,4,5-trisphosphate => 1D-myo-Inositol 1,3,4,5-tetrakisphosphate. ATP + D-myo-Inositol 1,4,5-trisphosphate <=> ADP + 1D-myo-Inositol 1,3,4,5-tetrakisphosphate (R03433, EC 2.7.1.127). Catalysed by 1D-myo-inositol-triphosphate 3-kinase: itpkb (131443572), itpka (131444524), 131462501.
  1D-myo-Inositol 1,3,4,5-tetrakisphosphate => 1D-myo-Inositol 1,3,4-trisphosphate. 1D-myo-Inositol 1,3,4,5-tetrakisphosphate + H2O <=> 1D-myo-Inositol 1,3,4-trisphosphate + Orthophosphate (R03430, EC 3.1.3.56). Catalysed by inositol polyphosphate 5-phosphatase INPP5A: inpp5l, inpp5a.
  1D-myo-Inositol 1,3,4-trisphosphate => D-myo-Inositol 3,4-bisphosphate. 1D-myo-Inositol 1,4-bisphosphate + H2O <=> myo-Inositol 4-phosphate + Orthophosphate (R03393, EC 3.1.3.57). Catalysed by inositol polyphosphate 1-phosphatase: inpp1.
  1D-myo-Inositol 1,3,4-trisphosphate => 1D-myo-Inositol 1,3,4,6-tetrakisphosphate. ATP + 1D-myo-Inositol 1,3,4-trisphosphate <=> ADP + 1D-myo-Inositol 1,3,4,6-tetrakisphosphate (R03429, EC 2.7.1.159). Catalysed by inositol-1,3,4-trisphosphate 5/6-kinase / inositol-tetrakisphosphate 1-kinase: itpk1b (131445155), 131462973.
  1D-myo-Inositol 1,3,4,6-tetrakisphosphate => 1D-myo-Inositol 1,3,4,5,6-pentakisphosphate. ATP + 1D-myo-Inositol 1,3,4,6-tetrakisphosphate <=> ADP + 1D-myo-Inositol 1,3,4,5,6-pentakisphosphate (R03478, EC 2.7.1.140). Catalysed by inositol-polyphosphate multikinase: ipmkb (131448427).
  1D-myo-Inositol 1,3,4,5,6-pentakisphosphate => Phytic acid. Phytic acid + ADP <=> 1D-myo-Inositol 1,3,4,5,6-pentakisphosphate + ATP (R05202, EC 2.7.1.158). Catalysed by inositol-pentakisphosphate 2-kinase: ippk (131460708).
  Phytic acid => 1-Diphosinositol pentakisphosphate. ATP + Phytic acid <=> ADP + 1-Diphosinositol pentakisphosphate (R05799, EC 2.7.4.24). Catalysed by inositol-hexakisphosphate/diphosphoinositol-pentakisphosphate 1-kinase: ppip5k1a (131459414), ppip5k1b (131469504).
  1-Diphosinositol pentakisphosphate => 1D-myo-Inositol 1,5-bis(diphosphate) 2,3,4,6-tetrakisphosphate. ATP + 1-Diphosinositol pentakisphosphate <=> ADP + 1D-myo-Inositol 1,5-bis(diphosphate) 2,3,4,6-tetrakisphosphate (R10548, EC 2.7.4.21). Catalysed by inositol-hexakisphosphate 5-kinase: ip6k1 (131460874), 131461281, ip6k2b (131461297).
  Phytic acid => 5-PP-InsP5. ATP + Phytic acid <=> ADP + 5-PP-InsP5 (R09087, EC 2.7.4.21). Catalysed by inositol-hexakisphosphate 5-kinase: ip6k1, 131461281, ip6k2b.
  5-PP-InsP5 => 1D-myo-Inositol 1,5-bis(diphosphate) 2,3,4,6-tetrakisphosphate. ATP + 5-PP-InsP5 <=> ADP + 1D-myo-Inositol 1,5-bis(diphosphate) 2,3,4,6-tetrakisphosphate (R08964, EC 2.7.4.24). Catalysed by inositol-hexakisphosphate/diphosphoinositol-pentakisphosphate 1-kinase: ppip5k1a, ppip5k1b.
  1D-myo-Inositol 1,3,4-trisphosphate => D-myo-Inositol 1,3-bisphosphate. 1D-myo-Inositol 1,3,4-trisphosphate + H2O <=> D-myo-Inositol 1,3-bisphosphate + Orthophosphate (R10950, EC 3.1.3.66). Catalysed by inositol polyphosphate-4-phosphatase: inpp4aa (131444641), 131455377, inpp4b (131467189).
  D-myo-Inositol 1,3-bisphosphate => Inositol 1-phosphate. D-myo-Inositol 1,3-bisphosphate + H2O <=> Inositol 1-phosphate + Orthophosphate (R03330, EC 3.1.3.64). Catalysed by myotubularin: mtm1 (131456275).
  1D-myo-Inositol 1,3,4,5-tetrakisphosphate => 1D-myo-Inositol 1,3,4,5,6-pentakisphosphate. ATP + 1D-myo-Inositol 1,3,4,5-tetrakisphosphate <=> ADP + 1D-myo-Inositol 1,3,4,5,6-pentakisphosphate (R10953, EC 2.7.1.151). Catalysed by inositol-polyphosphate multikinase: ipmkb.
  D-myo-Inositol 1,4,5-trisphosphate => 1D-myo-Inositol 1,4,5,6-tetrakisphosphate. ATP + D-myo-Inositol 1,4,5-trisphosphate <=> ADP + 1D-myo-Inositol 1,4,5,6-tetrakisphosphate (R05800, EC 2.7.1.151). Catalysed by inositol-polyphosphate multikinase: ipmkb.
  1D-myo-Inositol 1,4,5,6-tetrakisphosphate => 1D-myo-Inositol 1,3,4,5,6-pentakisphosphate. ATP + 1D-myo-Inositol 1,4,5,6-tetrakisphosphate <=> ADP + 1D-myo-Inositol 1,3,4,5,6-pentakisphosphate (R05801, EC 2.7.1.151). Catalysed by inositol-polyphosphate multikinase: ipmkb.
  1-Phosphatidyl-D-myo-inositol 4,5-bisphosphate => 1-Phosphatidyl-1D-myo-inositol 4-phosphate. 1-Phosphatidyl-D-myo-inositol 4,5-bisphosphate + H2O <=> 1-Phosphatidyl-1D-myo-inositol 4-phosphate + Orthophosphate (R04404, EC 3.1.3.36). Catalysed by inositol polyphosphate 5-phosphatase INPP5B/F: inpp5b (131470995), ocrl (131472248); inositol polyphosphate 5-phosphatase INPP5E: inpp5e (131464370); synaptojanin: synj1 (131458210).
  1-Phosphatidyl-1D-myo-inositol 4-phosphate => 1-Phosphatidyl-1D-myo-inositol 3,4-bisphosphate. ATP + 1-Phosphatidyl-1D-myo-inositol 4-phosphate <=> ADP + 1-Phosphatidyl-1D-myo-inositol 3,4-bisphosphate (R05795, EC 2.7.1.154). Catalysed by phosphatidylinositol-4-phosphate 3-kinase: pik3c2b (131461325), pik3c2a (131469809), pik3c2g (131470634); phosphoinositide-3-kinase regulatory subunit alpha/beta/delta: pik3r1 (131446655), pik3r2 (131462145), 131463507, pik3r3b (131465568), 131466118, 131468312.
  1-Phosphatidyl-1D-myo-inositol 3,4-bisphosphate => 1-Phosphatidyl-1D-myo-inositol 3-phosphate. D-myo-Inositol 3,4-bisphosphate + H2O <=> 1D-myo-Inositol 3-phosphate + Orthophosphate (R04372, EC 3.1.3.66). Catalysed by inositol polyphosphate-4-phosphatase: inpp4aa, 131455377, inpp4b.
  1-Phosphatidyl-1D-myo-inositol 3-phosphate => 1-Phosphatidyl-D-myo-inositol. 1-Phosphatidyl-1D-myo-inositol 3-phosphate + H2O <=> 1-Phosphatidyl-D-myo-inositol + Orthophosphate (R03363, EC 3.1.3.64, 3.1.3.67). Catalysed by myotubularin: mtm1; phosphatidylinositol-3,4,5-trisphosphate 3-phosphatase and dual-specificity protein phosphatase PTEN: ptena (131474094).
  1-Phosphatidyl-D-myo-inositol => 1-Phosphatidyl-1D-myo-inositol 3-phosphate. ATP + 1-Phosphatidyl-D-myo-inositol <=> ADP + 1-Phosphatidyl-1D-myo-inositol 3-phosphate (R03362, EC 2.7.1.137, 2.7.1.154). Catalysed by phosphatidylinositol 3-kinase: pik3c3 (131457153); phosphatidylinositol-4-phosphate 3-kinase: pik3c2b, pik3c2a, pik3c2g; phosphoinositide-3-kinase regulatory subunit alpha/beta/delta: pik3r1, pik3r2, 131463507, pik3r3b, 131466118, 131468312.
  1-Phosphatidyl-1D-myo-inositol 3-phosphate => 1-Phosphatidyl-1D-myo-inositol 3,5-bisphosphate. ATP + 1-Phosphatidyl-1D-myo-inositol 3-phosphate <=> ADP + 1-Phosphatidyl-1D-myo-inositol 3,5-bisphosphate (R05802, EC 2.7.1.150). Catalysed by 1-phosphatidylinositol-3-phosphate 5-kinase: pikfyve (131447462).
  1-Phosphatidyl-1D-myo-inositol 3,5-bisphosphate => 1-Phosphatidyl-1D-myo-inositol 5-phosphate. 1-Phosphatidyl-1D-myo-inositol 3,5-bisphosphate + H2O <=> 1-Phosphatidyl-1D-myo-inositol 5-phosphate + Orthophosphate (R10928, EC 3.1.3.95). Catalysed by myotubularin: mtm1; myotubularin-related protein 1/2: mtmr1a (131456411), mtmr2 (131458091); myotubularin-related protein 3/4: mtmr4 (131458281), mtmr3 (131463660); myotubularin-related protein 6/7/8: mtmr7b (131466620), mtmr6 (131471342), mtmr7a (131473028); myotubularin-related protein 14: mtmr14 (131460608).
  1-Phosphatidyl-1D-myo-inositol 5-phosphate => 1-Phosphatidyl-D-myo-inositol 4,5-bisphosphate. ATP + 1-Phosphatidyl-1D-myo-inositol 5-phosphate <=> ADP + 1-Phosphatidyl-D-myo-inositol 4,5-bisphosphate (R05803, EC 2.7.1.149). Catalysed by 1-phosphatidylinositol-5-phosphate 4-kinase: pip4k2aa (131457359), 131460613, 131467288, pip4k2ca (131468891).
  1-Phosphatidyl-D-myo-inositol 4,5-bisphosphate => Phosphatidylinositol-3,4,5-trisphosphate. ATP + 1-Phosphatidyl-D-myo-inositol 4,5-bisphosphate <=> ADP + Phosphatidylinositol-3,4,5-trisphosphate (R04545, EC 2.7.1.153). Catalysed by phosphatidylinositol-4,5-bisphosphate 3-kinase catalytic subunit alpha/beta/delta: pik3cb (131462555), 131463848, pik3ca (131466212), pik3cd (131469169); phosphoinositide-3-kinase regulatory subunit alpha/beta/delta: pik3r1, pik3r2, 131463507, pik3r3b, 131466118, 131468312.
  Phosphatidylinositol-3,4,5-trisphosphate => 1-Phosphatidyl-D-myo-inositol 4,5-bisphosphate. Phosphatidylinositol-3,4,5-trisphosphate + H2O <=> 1-Phosphatidyl-D-myo-inositol 4,5-bisphosphate + Orthophosphate (R04513, EC 3.1.3.67). Catalysed by phosphatidylinositol-3,4,5-trisphosphate 3-phosphatase and dual-specificity protein phosphatase PTEN: ptena.
  1-Phosphatidyl-D-myo-inositol 4,5-bisphosphate => 1-Phosphatidyl-1D-myo-inositol 5-phosphate. 1-Phosphatidyl-D-myo-inositol 4,5-bisphosphate + H2O <=> 1-Phosphatidyl-1D-myo-inositol 5-phosphate + Orthophosphate (R08981, EC 3.1.3.78). Catalysed by phosphatidylinositol-4,5-bisphosphate 4-phosphatase: pip4p2 (131447922), 131456653, pip4p1a (131473844).
  Phosphatidylinositol-3,4,5-trisphosphate => 1-Phosphatidyl-1D-myo-inositol 3,4-bisphosphate. Phosphatidylinositol-3,4,5-trisphosphate + H2O <=> 1-Phosphatidyl-1D-myo-inositol 3,4-bisphosphate + Orthophosphate (R09827, EC 3.1.3.36, 3.1.3.86). Catalysed by inositol polyphosphate 5-phosphatase INPP5B/F: inpp5b, ocrl; phosphatidylinositol-3,4,5-trisphosphate 5-phosphatase 1: inpp5d (131465073); phosphatidylinositol-3,4,5-trisphosphate 5-phosphatase 2: inppl1a (131462188), inppl1b (131472448); inositol polyphosphate 5-phosphatase INPP5E: inpp5e; synaptojanin: synj1.
  1-Phosphatidyl-1D-myo-inositol 3,4-bisphosphate => 1-Phosphatidyl-1D-myo-inositol 4-phosphate. 1-Phosphatidyl-1D-myo-inositol 3,4-bisphosphate + H2O <=> 1-Phosphatidyl-1D-myo-inositol 4-phosphate + Orthophosphate (R06875, EC 3.1.3.64). Catalysed by myotubularin: mtm1.
  1-Phosphatidyl-1D-myo-inositol 4-phosphate => 1,2-Diacyl-sn-glycerol + 1D-myo-Inositol 1,4-bisphosphate. 1-Phosphatidyl-1D-myo-inositol 4-phosphate + H2O <=> 1D-myo-Inositol 1,4-bisphosphate + 1,2-Diacyl-sn-glycerol (R10952, EC 3.1.4.11). Catalysed by phosphatidylinositol phospholipase C, gamma-1: 131465203, plcg1; phosphatidylinositol phospholipase C, delta: plcd4b, 131448601, 131456743, plcd1a, 131470397, plcd3a, 131477310; phosphatidylinositol phospholipase C, beta: 131443332, plcb1l, plcb2, plcb3, 131473980; phosphatidylinositol phospholipase C, gamma-2: plcg2; phosphatidylinositol phospholipase C, epsilon: plce1.
  1-Phosphatidyl-1D-myo-inositol 4-phosphate => 1-Phosphatidyl-D-myo-inositol. 1-Phosphatidyl-1D-myo-inositol 4-phosphate + H2O <=> 1-Phosphatidyl-D-myo-inositol + Orthophosphate (R11680, EC 3.1.3.-). Catalysed by phosphatidylinositol 4-phosphatase: sacm1la (131447688), 131471020; phosphatidylinositol 4-phosphatase: inpp5f (131474161).
  1-Phosphatidyl-D-myo-inositol => 1-Phosphatidyl-1D-myo-inositol 5-phosphate. ATP + 1-Phosphatidyl-D-myo-inositol <=> ADP + 1-Phosphatidyl-1D-myo-inositol 5-phosphate (R10951, EC 2.7.1.150). Catalysed by 1-phosphatidylinositol-3-phosphate 5-kinase: pikfyve.

Other genes on the map:
  131443608: calmodulin-1 [K02183]
  calm1a (131444768): (RefSeq) calmodulin-1a [K02183]
  calml4a (131459249): (RefSeq) calmodulin-like protein 4a isoform X1 [K02183]
  131461177: calglandulin-like [K02183]
  calm3a (131462956): (RefSeq) calmodulin 3a (phosphorylase kinase, delta) [K02183]
  calml4b (131470331): (RefSeq) calmodulin-like protein 4 [K02183]
  131472196: calmodulin-like [K02183]
  calm2a (131474202): (RefSeq) calmodulin 2a (phosphorylase kinase, delta) [K02183]
  prkcaa (131466747): (RefSeq) protein kinase C, alpha, a isoform X1 [K02677; EC 2.7.11.13]
  prkcab (131475429): (RefSeq) protein kinase C alpha type isoform X1 [K02677; EC 2.7.11.13]
  itpr1b (131460602): inositol 1,4,5-triphosphate receptor type 1 [K04958]
  131460635: inositol 1,4,5-triphosphate receptor type 1 [K04958]
  itpr2 (131469621): inositol 1,4,5-triphosphate receptor type 2 [K04959]
  itpr3 (131468920): inositol 1,4,5-triphosphate receptor type 3 [K04960]
  bpnt2 (131471365): (RefSeq) inositol monophosphatase 3 [K15759; EC 3.1.3.7]
  131466875: protein kinase C beta type isoform X1 [K19662; EC 2.7.11.13]
  131475045: protein kinase C beta type-like isoform X1 [K19662; EC 2.7.11.13]
  prkcg (131471804): (RefSeq) protein kinase C gamma type [K19663; EC 2.7.11.13]

This pathway is Phosphatidylinositol signaling system - Solea solea (common sole).
KEGG pathway ssoe04070
Class: Environmental Information Processing > Signal transduction
